Thiamine diphosphate biosynthesis in Vibrio tetraodonis subsp. pristinus

Class: Cofactor biosynthesis. Proteins placed by automatic annotation (unreviewed entries).

Sub-pathway: thiamine diphosphate from thiamine phosphate
Step 1 of 1: thiamine-phosphate kinase (EC 2.7.4.16). Genes: thiL (GTG28_10495, A0A6L8M1S7)
  thiamine phosphate + ATP = thiamine diphosphate + ADP [RHEA:15913]

Not placed at a step:
Member: tRNA uracil 4-sulfurtransferase (EC 2.8.1.4). Genes: thiI (GTG28_10950, A0A6L8LYK4)
  [ThiI sulfur-carrier protein]-S-sulfanyl-L-cysteine + a uridine in tRNA + 2 reduced [2Fe-2S]-[ferredoxin] + ATP + H(+) = [ThiI sulfur-carrier protein]-L-cysteine + a 4-thiouridine in tRNA + 2 oxidized [2Fe-2S]-[ferredoxin] + AMP + diphosphate [RHEA:24176]
  [ThiS sulfur-carrier protein]-C-terminal Gly-Gly-AMP + S-sulfanyl-L-cysteinyl-[cysteine desulfurase] + AH2 = [ThiS sulfur-carrier protein]-C-terminal-Gly-aminoethanethioate + L-cysteinyl-[cysteine desulfurase] + A + AMP + 2 H(+) [RHEA:43340]
Member: phosphomethylpyrimidine synthase (EC 4.1.99.17). Genes: thiC (GTG28_18420, A0A6L8LYN0)
  5-amino-1-(5-phospho-beta-D-ribosyl)imidazole + S-adenosyl-L-methionine = 4-amino-2-methyl-5-(phosphooxymethyl)pyrimidine + CO + 5'-deoxyadenosine + formate + L-methionine + 3 H(+) [RHEA:24840]
Member: thiazole synthase (EC 2.8.1.10). Genes: thiG (GTG28_18440, A0A6L8LYI7)
  [ThiS sulfur-carrier protein]-C-terminal-Gly-aminoethanethioate + 2-iminoacetate + 1-deoxy-D-xylulose 5-phosphate = [ThiS sulfur-carrier protein]-C-terminal Gly-Gly + 2-[(2R,5Z)-2-carboxy-4-methylthiazol-5(2H)-ylidene]ethyl phosphate + 2 H2O + H(+) [RHEA:26297]
Other members. Genes: thiD (GTG28_08905, A0A6L8LV31)
